Pathway: Starch and sucrose metabolism - Rhodococcus triatomae
KEGG pathway rtm00500
Organism: Rhodococcus triatomae (Prokaryotes > Bacteria > Actinomycetota > Rhodococcus)
Projected from a reference pathway through KEGG orthologs, so not all of it need apply to this organism.
Class: Metabolism > Carbohydrate metabolism

Glycogen biosynthesis, glucose-1P => glycogen/starch (module M00854, complete in this genome)
(1) D-Glucose 1-phosphate => UDP-glucose. UTP + D-Glucose 1-phosphate <=> Diphosphate + UDP-glucose (R00289, EC 2.7.7.9). Catalysed by UTP--glucose-1-phosphate uridylyltransferase: G4H71_05170.
(2) UDP-glucose => Amylose. UDP-glucose + Amylose <=> UDP + Amylose (R00292, EC 2.4.1.11). Catalysed by glycogen synthase: G4H71_18625.
(3) From the substrate of step 1: D-Glucose 1-phosphate => ADP-glucose. ATP + D-Glucose 1-phosphate <=> Diphosphate + ADP-glucose (R00948, EC 2.7.7.27). Catalysed by glucose-1-phosphate adenylyltransferase: glgC (G4H71_03685).
(4) ADP-glucose => Amylose. Reaction R02421. No gene is listed for this step.
(5) Amylose <=> Starch (R02110, EC 2.4.1.18). Catalysed by 1,4-alpha-glucan branching enzyme: glgB (G4H71_02390); 1,4-alpha-glucan branching enzyme: G4H71_18630.

Trehalose biosynthesis, D-glucose-1P => trehalose (module M00565, partly present)
(1) D-Glucose 1-phosphate => ADP-glucose. Reaction R00948 (glgC), as in step 3 of module M00854.
(2) ADP-glucose => Amylose. Reaction R02421. No gene is listed for this step.
(3) Amylose => Starch. Reaction R02110 (glgB, G4H71_18630), as in step 5 of module M00854.
(4) Starch => Maltodextrin. Starch + n H2O <=> (n+1) Maltodextrin (R11261, EC 3.2.1.68). Catalysed by isoamylase: glgX (G4H71_00710), glgX (G4H71_18585).
(5) Maltodextrin <=> 1-alpha-D-[(1->4)-alpha-D-Glucosyl](n-1)-alpha-D-glucopyranoside (R01824, EC 5.4.99.15). Catalysed by (1->4)-alpha-D-glucan 1-alpha-D-glucosylmutase: treY (G4H71_00715).
(6) 1-alpha-D-[(1->4)-alpha-D-Glucosyl](n-1)-alpha-D-glucopyranoside => alpha,alpha-Trehalose. 1-alpha-D-[(1->4)-alpha-D-Glucosyl](n-1)-alpha-D-glucopyranoside + H2O <=> alpha,alpha-Trehalose + Maltodextrin (R11256, EC 3.2.1.141). Catalysed by maltooligosyltrehalose trehalohydrolase: treZ (G4H71_00740).

Glycogen degradation, glycogen => glucose-6P (module M00855, partly present)
(1) Starch => D-Glucose 1-phosphate. Starch + Orthophosphate <=> Amylose + D-Glucose 1-phosphate (R02111, EC 2.4.1.1). Catalysed by glycogen phosphorylase: G4H71_02380.
(2) D-Glucose 1-phosphate <=> D-Glucose 6-phosphate (R08639, EC 5.4.2.2). Catalysed by phosphoglucomutase: G4H71_18285.

Further reactions
  D-Glucose => D-Glucose 6-phosphate. ATP + D-Glucose <=> ADP + D-Glucose 6-phosphate (R00299, EC 2.7.1.2). Catalysed by glucokinase: G4H71_00985, G4H71_12790.
  D-Glucose 6-phosphate <=> D-Fructose 6-phosphate (R00771, EC 5.3.1.9). Catalysed by glucose-6-phosphate isomerase: pgi (G4H71_05440).
  UDP-glucose + D-Glucose 6-phosphate => alpha,alpha'-Trehalose 6-phosphate. UDP-glucose + alpha-D-Glucose 6-phosphate <=> UDP + alpha,alpha'-Trehalose 6-phosphate (R02737, EC 2.4.1.15). Catalysed by trehalose 6-phosphate synthase: G4H71_06895.
  D-Glucose 1-phosphate + ADP-glucose => alpha-Maltose 1-phosphate. ADP-glucose + D-Glucose 1-phosphate <=> ADP + alpha-Maltose 1-phosphate (R11530, EC 2.4.1.342). Catalysed by alpha-maltose-1-phosphate synthase: glgA (G4H71_03690).
  alpha-Maltose 1-phosphate => Amylose. alpha-Maltose 1-phosphate + Amylose(n) <=> Orthophosphate + Amylose(n+2) (R09994, EC 2.4.99.16). Catalysed by starch synthase (maltosyl-transferring): G4H71_02385.
  Cellobiose => D-Glucose. Cellobiose + H2O <=> 2 D-Glucose (R00306, EC 3.2.1.21). Catalysed by beta-glucosidase: G4H71_07655; beta-glucosidase: G4H71_11590.
  Cellodextrin => Cellobiose + D-Glucose. Cellodextrin + (n-2) H2O <=> (n-2) D-Glucose + Cellobiose (R02887, EC 3.2.1.21). Catalysed by beta-glucosidase: G4H71_07655; beta-glucosidase: G4H71_11590.
  Starch <=> Dextrin + Maltose (R02112, EC 3.2.1.1). Catalysed by maltose alpha-D-glucosyltransferase / alpha-amylase: treS (G4H71_21775).
  Maltose => D-Glucose. Maltose + H2O <=> 2 D-Glucose (R00028, EC 3.2.1.20). Catalysed by alpha-glucosidase: G4H71_02030.
  Maltose <=> alpha,alpha-Trehalose (R01557, EC 5.4.99.16). Catalysed by maltose alpha-D-glucosyltransferase / alpha-amylase: treS.
  Maltose => alpha-Maltose 1-phosphate. ATP + Maltose <=> ADP + alpha-Maltose 1-phosphate (R09945, EC 2.7.1.175). Catalysed by maltokinase: G4H71_21780.
  Maltodextrin => Maltose. Maltodextrin + H2O <=> Maltose (R11262, EC 3.2.1.1). Catalysed by maltose alpha-D-glucosyltransferase / alpha-amylase: treS.
  Sucrose => D-Glucose + D-Fructose. Sucrose + H2O <=> D-Fructose + D-Glucose (R00801, EC 3.2.1.20). Catalysed by alpha-glucosidase: G4H71_02030.
  beta-D-Glucoside => D-Glucose. beta-D-Glucoside + H2O <=> D-Glucose + ROH (R03527, EC 3.2.1.21). Catalysed by beta-glucosidase: G4H71_07655; beta-glucosidase: G4H71_11590.

Compounds on the reference map, across all species
UDP-glucose; D-Glucose; D-Fructose 6-phosphate; Sucrose; D-Glucose 6-phosphate; D-Fructose; D-Glucose 1-phosphate; Cellobiose; Maltose; Isomaltose; Starch; Dextran; GDP-glucose; ADP-glucose; CDP-glucose; beta-D-Glucose 1-phosphate; alpha,alpha'-Trehalose 6-phosphate; Amylose; Dextrin; Cellulose; beta-D-Glucoside; 1,3-beta-D-Glucan; Cyclomaltodextrin; alpha,alpha-Trehalose; alpha-D-Glucose 1,6-bisphosphate; Levanbiose; Cellodextrin; Maltodextrin; Sucrose 6'-phosphate; Maltose 6'-phosphate; (2,1-beta-D-Fructosyl)n; 6-Phospho-beta-D-glucosyl-(1,4)-D-glucose; 3-Ketosucrose; Levan; 1-alpha-D-[(1->4)-alpha-D-Glucosyl](n-1)-alpha-D-glucopyranoside; Sucrose 6-phosphate; alpha-Maltose 1-phosphate

Modules complete in this genome
  Glycogen biosynthesis, glucose-1P => glycogen/starch (M00854)

Related pathways
  Glycolysis / Gluconeogenesis; Mycolic acid biosynthesis; Amino sugar and nucleotide sugar metabolism
